Reactions with no subsystem in Lacinutrix jangbogonensis PAMC 27137
Subsystem of EMBL GEMs Lacinutrix jangbogonensis PAMC 27137, a genome-scale metabolic model of Lacinutrix jangbogonensis PAMC 27137. It holds 20 reactions and 13 genes.

1. Alcohol dehydrogenase (propanol), EC 1.1.1.202
   NAD+ + 1-Propanol <=> H+ + NADH + Propanal  (cytosol)
   Genes: WP_081979187.1

2. 4 carboxymuconolactone decarboxylase, EC 4.1.1.44
   4-Carboxymuconolactone => CO2 + H+ + 5-Oxo-4,5-dihydrofuran-2-acetate  (cytosol)
   Genes: WP_034057576.1

3. Cysteine transaminase irreversible, EC 2.6.1.3
   L-Glutamate + Mercaptopyruvate => 2-Oxoglutarate + L-Cysteine  (cytosol)
   Genes: WP_034062024.1

4. Biomass reaction
   0.000215957 10-Formyltetrahydrofolate + 0.497466 L-Alanine + 0.000215957 S-Adenosyl-L-methionine + 0.286451 L-Arginine + 0.233442 L-Asparagine + 0.233442 L-Aspartate + 52.4155 ATP + 0.00504062 Calcium + 0.00504062 Chloride + 0.000557809 CoA + 9.68419e-05 Co2+ + 0.129292 CTP + 0.000686609 Cu2+ + 0.0886878 L-Cysteine + 0.0253397 DATP + 0.0261638 DCTP + 0.0261638 DGTP + 0.0253397 DTTP + 0.000215957 FAD + 0.00650293 Fe2+ + 0.00756142 Fe3+ + 0.254849 L-Glutamine + 0.254849 L-Glutamate + 0.59329 Glycine + 0.208303 GTP + 47.0666 H2O + 0.0917461 L-Histidine + 0.281354 L-Isoleucine + 0.189029 Potassium + 0.436303 L-Leucine + 0.332324 L-Lysine + 0.148832 L-Methionine + 0.00840103 Magnesium + 0.000215957 5,10-Methylenetetrahydrofolate + 0.000669178 Mn2+ + 9.68419e-05 Menaquinol 8 + 0.00177318 NAD+ + 0.000432883 NADP+ + 0.179414 L-Phenylalanine + 0.214074 L-Proline + 0.000215957 Pyridoxal 5'-phosphate + 0.000215957 Riboflavin + 0.208977 L-Serine + 0.004201 Sulfate + 0.000215957 5,6,7,8-Tetrahydrofolate + 0.000215957 Thiamine diphosphate + 0.245675 L-Threonine + 0.0550478 L-Tryptophan + 0.133541 L-Tyrosine + 0.0968419 Undecaprenyl-diphospho-N-acetylmuramoyl-(N-acetylglucosamine)-L-ala-D-glu-meso-2,6-diaminopimeloyl-D-ala-D-ala + 0.139553 UTP + 0.409798 L-Valine + 0.000330231 Zinc => 52.2462 ADP + 52.2462 H+ + 52.242 Phosphate + 0.749462 Diphosphate  (cytosol)

5. 3 hydroxyacyl CoA dehydratase  3 hydroxydodecanoyl CoA
   (S)-3-Hydroxydodecanoyl-CoA <=> H2O + Trans Dodec 2 enoyl CoA  (cytosol)

6. Glutathione peroxidase
   Oxidized glutathione + 2 H2O <=> 2 Reduced glutathione + Hydrogen peroxide  (extracellular space)
   Genes: WP_034058678.1

7. 3 hydroxyacyl CoA dehydrogenase  acetoacetyl CoA
   Acetoacetyl-CoA + H+ + NADH <=> NAD+ + S 3 Hydroxybutyryl CoA  (cytosol)
   Genes: WP_034057888.1 or WP_034059485.1

8. 3 hydroxyacyl CoA dehydratase  3 hydroxybutanoyl CoA
   S 3 Hydroxybutyryl CoA <=> Crotonoyl-CoA + H2O  (cytosol)

9. Hydroxymethylglutaryl CoA synthase (ir), EC 2.3.3.10
   Acetoacetyl-CoA + Acetyl-CoA + H2O => CoA + H+ + Hydroxymethylglutaryl CoA  (cytosol)

10. Hydroxymethylglutaryl CoA reductase (ir), EC 1.1.1.34
   2 H+ + 2 NADPH + Hydroxymethylglutaryl CoA => CoA + 2 NADP+ + R Mevalonate  (cytosol)
   Genes: WP_034062350.1

11. IMP cyclohydrolase, EC 3.5.4.10
   5-Formamido-1-(5-phospho-D-ribosyl)imidazole-4-carboxamide => H2O + IMP  (cytosol)
   Genes: WP_034061425.1

12. Acetohydroxy acid isomeroreductase, EC 1.1.1.86
   (S)-2-Acetolactate + H+ + NADPH => (R)-2,3-Dihydroxy-3-methylbutanoate + NADP+  (cytosol)
   Genes: WP_034062393.1

13. Nicotinate phosphoribosyltransferase
   Nicotinate D-ribonucleotide + Diphosphate <=> H+ + Nicotinate + 5-Phospho-alpha-D-ribose 1-diphosphate  (cytosol)

14. OP4ENH3, EC 4.2.1.80
   H2O + 2-Oxopent-4-enoate => 4-Hydroxy-2-oxopentanoate  (cytosol)

15. HOPNTAL3, EC 4.1.3.39
   4-Hydroxy-2-oxopentanoate => Acetaldehyde + Pyruvate  (cytosol)

16. Phosphoglycerate kinase
   3-Phospho-D-glyceroyl phosphate + ADP <=> 3-Phospho-D-glycerate + ATP  (cytosol)
   Genes: WP_034060417.1

17. Phosphoglycerate mutase, EC 5.4.2.12
   3-Phospho-D-glycerate <=> D-Glycerate 2-phosphate  (cytosol)
   Genes: WP_034061364.1

18. Cystathionine g lyase
   H2O + L Cystathionine => 2-Oxobutanoate + L-Cysteine + Ammonium  (cytosol)
   Genes: WP_034060643.1

19. Cystathionine b lyase
   H2O + L Cystathionine => L-Homocysteine + Ammonium + Pyruvate  (cytosol)
   Genes: WP_034059255.1

20. Cystathionine b synthase
   L-Homocysteine + L-Serine => H2O + L Cystathionine  (cytosol)

Genes: WP_081979187.1, WP_034057576.1, WP_034062024.1, WP_034060643.1, WP_034059255.1, WP_034058678.1, WP_034057888.1, WP_034059485.1, WP_034062350.1, WP_034061425.1, WP_034062393.1, WP_034060417.1, WP_034061364.1